Thiamine diphosphate biosynthesis in Gordonia otitidis NBRC 100426

Class: Cofactor biosynthesis. Proteins placed by automatic annotation (unreviewed entries).

Sub-pathway: 4-amino-2-methyl-5-diphosphomethylpyrimidine from 5-amino-1-(5-phospho-D-ribosyl)imidazole
Step 2 of 3: hydroxymethylpyrimidine kinase (EC 2.7.1.49); phosphooxymethylpyrimidine kinase (EC 2.7.4.7). Genes: thiD (GOOTI_039_00090, H5THX5)
  4-amino-5-hydroxymethyl-2-methylpyrimidine + ATP = 4-amino-2-methyl-5-(phosphooxymethyl)pyrimidine + ADP + H(+) [RHEA:23096]
  4-amino-2-methyl-5-(phosphooxymethyl)pyrimidine + ATP = 4-amino-2-methyl-5-(diphosphooxymethyl)pyrimidine + ADP [RHEA:19893]

Sub-pathway: thiamine phosphate from 4-amino-2-methyl-5-diphosphomethylpyrimidine and 4-methyl-5-(2-phosphoethyl)-thiazole
Step 1 of 1: thiamine phosphate synthase (EC 2.5.1.3). Genes: thiE (GOOTI_082_00160, H5TJX8)
  2-[(2R,5Z)-2-carboxy-4-methylthiazol-5(2H)-ylidene]ethyl phosphate + 4-amino-2-methyl-5-(diphosphooxymethyl)pyrimidine + 2 H(+) = thiamine phosphate + CO2 + diphosphate [RHEA:47844]
  2-(2-carboxy-4-methylthiazol-5-yl)ethyl phosphate + 4-amino-2-methyl-5-(diphosphooxymethyl)pyrimidine + 2 H(+) = thiamine phosphate + CO2 + diphosphate [RHEA:47848]
  4-methyl-5-(2-phosphooxyethyl)-thiazole + 4-amino-2-methyl-5-(diphosphooxymethyl)pyrimidine + H(+) = thiamine phosphate + diphosphate [RHEA:22328]

Sub-pathway: thiamine diphosphate from thiamine phosphate
Step 1 of 1: thiamine-phosphate kinase (EC 2.7.4.16). Genes: thiL (GOOTI_121_00290, H5TMN9)
  thiamine phosphate + ATP = thiamine diphosphate + ADP [RHEA:15913]

Not placed at a step:
Member: pyridoxal kinase (EC 2.7.1.35). Genes: thiD (GOOTI_004_00230, H5TFN8)
  pyridoxal + ATP = pyridoxal 5'-phosphate + ADP + H(+) [RHEA:10224]
Member: phosphomethylpyrimidine synthase (EC 4.1.99.17). Genes: thiC (GOOTI_039_00080, H5THX4)
  5-amino-1-(5-phospho-beta-D-ribosyl)imidazole + S-adenosyl-L-methionine = 4-amino-2-methyl-5-(phosphooxymethyl)pyrimidine + CO + 5'-deoxyadenosine + formate + L-methionine + 3 H(+) [RHEA:24840]
Member: thiazole synthase (EC 2.8.1.10). Genes: thiG (GOOTI_082_00190, H5TJY1)
  [ThiS sulfur-carrier protein]-C-terminal-Gly-aminoethanethioate + 2-iminoacetate + 1-deoxy-D-xylulose 5-phosphate = [ThiS sulfur-carrier protein]-C-terminal Gly-Gly + 2-[(2R,5Z)-2-carboxy-4-methylthiazol-5(2H)-ylidene]ethyl phosphate + 2 H2O + H(+) [RHEA:26297]
